L-isoleucine biosynthesis in Rhodamnia argentea

Class: Amino-acid biosynthesis. Proteins placed by automatic annotation (unreviewed entries).

Sub-pathway: 2-oxobutanoate from L-threonine
Step 1 of 1: threonine ammonia-lyase (EC 4.3.1.19). Genes: LOC115735089 (A0A8B8NHR6), LOC115735090 (A0A8B8NHR7)
  L-threonine = 2-oxobutanoate + NH4(+) [RHEA:22108]

Sub-pathway: L-isoleucine from 2-oxobutanoate
Step 1 of 4: acetolactate synthase (EC 2.2.1.6). Genes: LOC115741546 (A0A8B8P957)
  2 pyruvate + H(+) = (2S)-2-acetolactate + CO2 [RHEA:25249]
Step 2 of 4: ketol-acid reductoisomerase (NADP(+)) (EC 1.1.1.86); ketol-acid reductoisomerase [NAD(P)(+)] (EC 1.1.1.383). Genes: LOC115746775 (A0A8B8PWA2)
  (2R)-2,3-dihydroxy-3-methylbutanoate + NADP(+) = (2S)-2-acetolactate + NADPH + H(+) [RHEA:22068]
  (2R,3R)-2,3-dihydroxy-3-methylpentanoate + NADP(+) = (S)-2-ethyl-2-hydroxy-3-oxobutanoate + NADPH + H(+) [RHEA:13493]

Not placed at a step:
Other members. Genes: LOC115739051 (A0A8B8NYX7)
